# Oxidative phosphorylation - Uncultured Sphingopyxis sp. UC10
KEGG pathway sphu00190
Organism: Uncultured Sphingopyxis sp. UC10 (Prokaryotes > Bacteria > Alphaproteobacteria > Sphingopyxis)
Projected from a reference pathway through KEGG orthologs, so not all of it need apply to this organism.
Class: Metabolism > Energy metabolism

[Reactions]
  Succinate + Quinone => Fumarate + Hydroquinone. Quinone + Succinate <=> Hydroquinone + Fumarate (R02164, EC 1.3.5.1). Catalysed by succinate dehydrogenase flavoprotein subunit: sdhA (SPPYR_3348); succinate dehydrogenase iron-sulfur subunit: sdhB (SPPYR_2762); succinate dehydrogenase cytochrome b subunit: SPPYR_3350; succinate dehydrogenase membrane anchor subunit: SPPYR_3349.
  Ubiquinone + NADH + H+ => Ubiquinol + NAD+. Ubiquinone + NADH + H+ + 4 H+ <=> Ubiquinol + NAD+ + 4 H+ (R11945, EC 7.1.1.2). Catalysed by NADH-quinone oxidoreductase subunit A: nuoA (SPPYR_2026); NADH-quinone oxidoreductase subunit B: nuoB (SPPYR_2025); NADH-quinone oxidoreductase subunit C: nuoC (SPPYR_2024); NADH-quinone oxidoreductase subunit D: nuoD (SPPYR_2023); NADH-quinone oxidoreductase subunit E: SPPYR_2021; NADH-quinone oxidoreductase subunit F: nuoF (SPPYR_2020); NADH-quinone oxidoreductase subunit G: nuoG (SPPYR_2019); NADH-quinone oxidoreductase subunit H: nuoH (SPPYR_2018); NADH-quinone oxidoreductase subunit I: nuoI (SPPYR_2017); NADH-quinone oxidoreductase subunit J: nuoJ (SPPYR_2016); NADH-quinone oxidoreductase subunit K: nuoK (SPPYR_2015); NADH-quinone oxidoreductase subunit L: nqo (SPPYR_2014); NADH-quinone oxidoreductase subunit M: nuoM (SPPYR_2013); NADH-quinone oxidoreductase subunit N: nuoN (SPPYR_2012).

[Other genes on the map]
  SPPYR_0770: putative enzyme [K03885; EC 1.6.5.9]
  petA (SPPYR_2090): Ubiquinol-cytochrome c reductase iron-sulfur subunit [K00411; EC 7.1.1.8]
  petB (SPPYR_2089): Cytochrome b [K00412]
  SPPYR_2088: Cytochrome c1 [K00413]
  ctaB (SPPYR_2292): Protoheme IX farnesyltransferase [K02257; EC 2.5.1.141]
  SPPYR_1331: Cytochrome C oxidase subunit IV [K02300]
  ctaE (SPPYR_2289): Cytochrome c oxidase subunit 3 [K02276; EC 7.1.1.9]
  cyoB (SPPYR_2293): cytochrome o ubiquinol oxidase subunit I [K02274; EC 7.1.1.9]
  SPPYR_2294: Cytochrome c oxidase subunit 2 [K02275; EC 7.1.1.9]
  ctaG (SPPYR_2290): Cytochrome c oxidase assembly protein CtaG [K02258]
  ctaA (SPPYR_2779): Heme A synthase [K02259; EC 1.17.99.9]
  fixN (SPPYR_0793): Cytochrome c oxidase subunit 1 homolog, bacteroid [K00404; EC 7.1.1.9]
  SPPYR_0794: Cytochrome c oxidase, cbb3-type, subunit II [K00405]
  SPPYR_0795: Cbb3-type cytochrome oxidase component [K00407]
  ccoP (SPPYR_0796): Cbb3-type cytochrome c oxidase subunit CcoP [K00406]
  cyoC (SPPYR_1330): cytochrome o ubiquinol oxidase subunit III [K02299]
  cyoB (SPPYR_1329): cytochrome o ubiquinol oxidase subunit I [K02298; EC 7.1.1.3]
  SPPYR_1328: Ubiquinol oxidase, subunit II [K02297; EC 7.1.1.3]
  SPPYR_0176: putative cytochrome c At1g22840 [K08738]
  SPPYR_1190: Cytochrome c class I [K08738]
  cycM (SPPYR_2626): Cytochrome c homolog [K08738]
  SPPYR_2627: Cytochrome c, class I [K08738]
  atpA (SPPYR_0066): F1 sector of membrane-bound ATP synthase, alpha subunit [K02111; EC 7.1.2.2, 7.2.2.1]
  atpD (SPPYR_0064): membrane-bound ATP synthase, F1 sector, beta-subunit [K02112; EC 7.1.2.2, 7.2.2.1]
  atpG (SPPYR_0065): ATP synthase gamma chain [K02115]
  atpH (SPPYR_0067): ATP synthase subunit delta [K02113]
  atpC (SPPYR_0063): ATP synthase epsilon chain [K02114]
  atpB (SPPYR_1954): ATP synthase subunit a [K02108]
  atpF (SPPYR_1951): ATP synthase subunit b [K02109]
  atpF (SPPYR_1952): ATP synthase subunit b [K02109]
  atpE (SPPYR_1953): ATP synthase subunit c [K02110]
  ppa (SPPYR_3222): inorganic pyrophosphatase [K01507; EC 3.6.1.1]
  ppk (SPPYR_1008): Polyphosphate kinase [K00937; EC 2.7.4.1]

[Modules complete in this genome]
  Cytochrome c oxidase, cbb3-type (M00156)
  NADH:quinone oxidoreductase, prokaryotes (M00144)
  Succinate dehydrogenase, prokaryotes (M00149)
  Cytochrome bc1 complex respiratory unit (M00151)
  Cytochrome c oxidase, prokaryotes (M00155)
  Cytochrome o ubiquinol oxidase (M00417)
  F-type ATPase, prokaryotes and chloroplasts (M00157)
